Ribosome 30S subunit in Dysosmobacter welbionis J115

Genome GCF_005121165.3 (Clostridia); 21 of 21 orthologous groups present.

- RpsA, Ribosomal protein S1 (COG0539): EIO64_RS00110 (WP_021750677.1, 311 aa), EIO64_RS00470 (WP_119311027.1, 651 aa)
- RpsB, Ribosomal protein S2 (COG0052): EIO64_RS00535 (WP_036630655.1, 246 aa)
- RpsC, Ribosomal protein S3 (COG0092): EIO64_RS06295 (WP_021749661.1, 296 aa)
- RpsD, Ribosomal protein S4 or related protein (COG0522): EIO64_RS06185 (WP_021749641.1, 200 aa)
- RpsE, Ribosomal protein S5 (COG0098): EIO64_RS06240 (WP_021749651.1, 166 aa)
- RpsF, Ribosomal protein S6 (COG0360): EIO64_RS10705 (WP_021751113.1, 98 aa)
- RpsG, Ribosomal protein S7 (COG0049): EIO64_RS16090 (WP_036631091.1, 156 aa)
- RpsH, Ribosomal protein S8 (COG0096): EIO64_RS06255 (WP_021749654.1, 132 aa)
- RpsI, Ribosomal protein S9 (COG0103): EIO64_RS12885 (WP_021749304.1, 134 aa)
- RpsJ, Ribosomal protein S10 (COG0051): EIO64_RS06330 (WP_021749668.1, 103 aa)
- RpsK, Ribosomal protein S11 (COG0100): EIO64_RS06190 (WP_021749642.1, 135 aa)
- RpsL, Ribosomal protein S12 (COG0048): EIO64_RS16085 (WP_021750740.1, 138 aa)
- RpsM, Ribosomal protein S13 (COG0099): EIO64_RS06195 (WP_021749643.1, 121 aa)
- RpsN, Ribosomal protein S14 (COG0199): EIO64_RS06260 (WP_021749655.1, 61 aa)
- RpsO, Ribosomal protein S15P/S13E (COG0184): EIO64_RS10340 (WP_021750449.1, 88 aa)
- RpsP, Ribosomal protein S16 (COG0228): EIO64_RS16650 (WP_025543830.1, 80 aa)
- RpsQ, Ribosomal protein S17 (COG0186): EIO64_RS06280 (WP_021749658.1, 88 aa)
- RpsR, Ribosomal protein S18 (COG0238): EIO64_RS10695 (WP_021751115.1, 83 aa)
- RpsS, Ribosomal protein S19 (COG0185): EIO64_RS06305 (WP_021749663.1, 87 aa)
- RpsT, Ribosomal protein S20 (COG0268): EIO64_RS10745 (WP_025544580.1, 87 aa)
- RpsU, Ribosomal protein S21 (COG0828): EIO64_RS03090 (WP_021750944.1, 60 aa)
